Tetrahydrofolate interconversion in Clostridium butyricum E4 str. BoNT E BL5262

Class: One-carbon metabolism. Proteins placed by automatic annotation (unreviewed entries).

Member: glycine hydroxymethyltransferase (EC 2.1.2.1). Genes: glyA (CLP_1427, C4IKZ4)
  (6R)-5,10-methylene-5,6,7,8-tetrahydrofolate + glycine + H2O = (6S)-5,6,7,8-tetrahydrofolate + L-serine [RHEA:15481]
Member: formate--tetrahydrofolate ligase (EC 6.3.4.3). Genes: fhs (CLP_4307, C4IMN6)
  (6S)-5,6,7,8-tetrahydrofolate + formate + ATP = (6R)-10-formyltetrahydrofolate + ADP + phosphate [RHEA:20221]
Member: methylenetetrahydrofolate dehydrogenase (NADP(+)) (EC 1.5.1.5); methenyltetrahydrofolate cyclohydrolase (EC 3.5.4.9). Genes: folD (CLP_1512, C4IL79)
  (6R)-5,10-methylene-5,6,7,8-tetrahydrofolate + NADP(+) = (6R)-5,10-methenyltetrahydrofolate + NADPH [RHEA:22812]
  (6R)-5,10-methenyltetrahydrofolate + H2O = (6R)-10-formyltetrahydrofolate + H(+) [RHEA:23700]
Other members. Genes: CLP_1709 (C4IFK5)
